L-proline biosynthesis in Puccinia graminis f. sp. tritici CRL 75-36-700-3

Class: Amino-acid biosynthesis. Proteins placed by automatic annotation (unreviewed entries).

Sub-pathway: L-glutamate 5-semialdehyde from L-glutamate
Step 2 of 2: glutamate-5-semialdehyde dehydrogenase (EC 1.2.1.41). Genes: PGTG_14930 (E3KXM7)
  L-glutamate 5-semialdehyde + phosphate + NADP(+) = L-glutamyl 5-phosphate + NADPH + H(+) [RHEA:19541]

Sub-pathway: L-glutamate 5-semialdehyde from L-ornithine
Step 1 of 1: ornithine aminotransferase (EC 2.6.1.13). Genes: PGTG_11957 (E3KMS6), PGTG_17883 (E3L6H8), PGTG_18367 (E3L757), PGTG_20124 (E3NXC5), PGTG_20311 (E3NXQ6), PGTG_22767 (H6QVK0)
  a 2-oxocarboxylate + L-ornithine = L-glutamate 5-semialdehyde + an L-alpha-amino acid [RHEA:13877]

Sub-pathway: L-proline from L-glutamate 5-semialdehyde
Step 1 of 1: pyrroline-5-carboxylate reductase (EC 1.5.1.2). Genes: PGTG_01617 (E3JSA3)
  L-proline + NADP(+) = (S)-1-pyrroline-5-carboxylate + NADPH + 2 H(+) [RHEA:14109]

Not placed at a step:
Other members. Genes: PGTG_11955 (E3KMS4)
